Organism: Pseudoxanthomonas dokdonensis. Proteins placed by automatic annotation (unreviewed entries).

Member: phosphatidylglycerol--prolipoprotein diacylglyceryl transferase (EC 2.5.1.145). Genes: lgt (ABB29_02940, A0A0R0CYK3)
  L-cysteinyl-[prolipoprotein] + a 1,2-diacyl-sn-glycero-3-phospho-(1'-sn-glycerol) = an S-1,2-diacyl-sn-glyceryl-L-cysteinyl-[prolipoprotein] + sn-glycerol 1-phosphate + H(+) [RHEA:56712]

Pathway: lipoprotein biosynthesis (diacylglyceryl transfer) (protein modification) in Pseudoxanthomonas dokdonensis.
